Histidine metabolism in unclassified Ruminococcaceae (metagenomic species pangenome msp_1013)
Subsystem of Gut microbiome atlas model msp_1013, a genome-scale metabolic model of unclassified Ruminococcaceae (metagenomic species pangenome msp_1013). It holds 6 reactions.
The model file names no subsystems; reactions are grouped by the subsystem or pathway that their identifiers have in BiGG, VMH, KEGG or MetaCyc, so a group may be only a fragment of its pathway.

- ATP + PRPP -> PPi + Phosphoribosyl-ATP in the cytosol. 1-(5-Phospho-D-ribosyl)-ATP:pyrophosphate phosphoribosyl-transferase (EC 2.4.2.17), no gene assigned.
- H2O + Phosphoribosyl-ATP -> PPi + Phosphoribosyl-AMP in the cytosol. Phosphoribosyl-ATP pyrophosphohydrolase (EC 3.6.1.31), no gene assigned.
- H2O + Phosphoribosyl-AMP <-> phosphoribosylformiminoaicar-phosphate in the cytosol. 1-(5-phospho-D-ribosyl)-AMP 1,6-hydrolase (EC 3.5.4.19), no gene assigned.
- H2O + L-histidinol-phosphate -> Phosphate + H+ + L-Histidinol in the cytosol. L-Histidinol-phosphate phosphohydrolase (EC 3.1.3.15), no gene assigned.
- 2-Oxoglutarate + L-histidinol-phosphate <-> L-Glutamate + imidazole acetol-phosphate in the cytosol. 5-Amino-2-oxopentanoate:2-oxoglutarate aminotransferase (EC 2.6.1.9), no gene assigned.
- D-erythro-imidazol-glycerol-phosphate -> H2O + imidazole acetol-phosphate in the cytosol. D-erythro-1-(Imidazol-4-yl)glycerol 3-phosphate hydro-lyase (EC 4.2.1.19), no gene assigned.